# Aminoacyl-tRNA biosynthesis - Buceros rhinoceros silvestris (rhinoceros hornbill)
KEGG pathway brhi00970
Organism: Buceros rhinoceros silvestris (rhinoceros hornbill) (Eukaryotes > Animals > Birds > other Telluraves)
Genes are placed on KEGG's reference pathway by orthology. The organism may not use every step.
Class: Genetic Information Processing > Translation

Reactions
  L-Tyrosine => L-Tyrosyl-tRNA(Tyr). ATP + L-Tyrosine + tRNA(Tyr) <=> AMP + Diphosphate + L-Tyrosyl-tRNA(Tyr) (R02918, EC 6.1.1.1). Catalysed by tyrosyl-tRNA synthetase: YARS1 (104500241).
  L-Alanine => L-Alanyl-tRNA. ATP + L-Alanine + tRNA(Ala) <=> AMP + Diphosphate + L-Alanyl-tRNA (R03038, EC 6.1.1.7). Catalysed by alanyl-tRNA synthetase: AARS2 (104489587), AARS1 (104498645).
  L-Arginine => L-Arginyl-tRNA(Arg). ATP + L-Arginine + tRNA(Arg) <=> AMP + Diphosphate + L-Arginyl-tRNA(Arg) (R03646, EC 6.1.1.19). Catalysed by arginyl-tRNA synthetase: RARS1 (104500168), RARS2 (104502102).
  L-Asparagine => L-Asparaginyl-tRNA(Asn). ATP + L-Asparagine + tRNA(Asn) <=> AMP + Diphosphate + L-Asparaginyl-tRNA(Asn) (R03648, EC 6.1.1.22). Catalysed by asparaginyl-tRNA synthetase: NARS1 (104491387), NARS2 (104500755).
  L-Asparaginyl-tRNA(Asn) => L-Aspartyl-tRNA(Asn). L-Asparaginyl-tRNA(Asn) + L-Glutamate + Orthophosphate + ADP <=> L-Aspartyl-tRNA(Asn) + L-Glutamine + ATP + H2O (R04212, EC 6.3.5.6). Catalysed by aspartyl-tRNA(Asn)/glutamyl-tRNA(Gln) amidotransferase subunit A: QRSL1 (104495839); aspartyl-tRNA(Asn)/glutamyl-tRNA(Gln) amidotransferase subunit B: GATB (104496823); aspartyl-tRNA(Asn)/glutamyl-tRNA(Gln) amidotransferase subunit C: GATC (104488404).
  L-Cysteine => L-Cysteinyl-tRNA(Cys). ATP + L-Cysteine + tRNA(Cys) <=> AMP + Diphosphate + L-Cysteinyl-tRNA(Cys) (R03650, EC 6.1.1.16). Catalysed by cysteinyl-tRNA synthetase: CARS1 (104493796), CARS2 (104498236).
  Glutaminyl-tRNA => L-Glutamyl-tRNA(Gln). Glutaminyl-tRNA + L-Glutamate + Orthophosphate + ADP <=> L-Glutamyl-tRNA(Gln) + L-Glutamine + ATP + H2O (R03905, EC 6.3.5.7). Catalysed by aspartyl-tRNA(Asn)/glutamyl-tRNA(Gln) amidotransferase subunit A: QRSL1; aspartyl-tRNA(Asn)/glutamyl-tRNA(Gln) amidotransferase subunit B: GATB; aspartyl-tRNA(Asn)/glutamyl-tRNA(Gln) amidotransferase subunit C: GATC.
  Glycine => Glycyl-tRNA(Gly). ATP + Glycine + tRNA(Gly) <=> AMP + Diphosphate + Glycyl-tRNA(Gly) (R03654, EC 6.1.1.14). Catalysed by glycyl-tRNA synthetase: GARS1 (104494346).
  L-Isoleucine => L-Isoleucyl-tRNA(Ile). ATP + L-Isoleucine + tRNA(Ile) <=> AMP + Diphosphate + L-Isoleucyl-tRNA(Ile) (R03656, EC 6.1.1.5). Catalysed by isoleucyl-tRNA synthetase: IARS2 (104489644), IARS1 (104493102).
  L-Leucine => L-Leucyl-tRNA. ATP + L-Leucine + tRNA(Leu) <=> AMP + Diphosphate + L-Leucyl-tRNA (R03657, EC 6.1.1.4). Catalysed by leucyl-tRNA synthetase: LARS2 (104489400), LARS1 (104497108).
  L-Lysine => L-Lysyl-tRNA. ATP + L-Lysine + tRNA(Lys) <=> AMP + Diphosphate + L-Lysyl-tRNA (R03658, EC 6.1.1.6). Catalysed by lysyl-tRNA synthetase, class II: KARS1 (104487839).
  L-Methionyl-tRNA + 10-Formyltetrahydrofolate <=> Tetrahydrofolate + N-Formylmethionyl-tRNA (R03940, EC 2.1.2.9). Catalysed by methionyl-tRNA formyltransferase: MTFMT (104491070).
  L-Phenylalanine => L-Phenylalanyl-tRNA(Phe). ATP + L-Phenylalanine + tRNA(Phe) <=> AMP + Diphosphate + L-Phenylalanyl-tRNA(Phe) (R03660, EC 6.1.1.20). Catalysed by phenylalanyl-tRNA synthetase alpha chain: FARS2 (104490993); phenylalanyl-tRNA synthetase beta chain: FARSB (104489364).
  L-Proline => L-Prolyl-tRNA(Pro). ATP + L-Proline + tRNA(Pro) <=> AMP + Diphosphate + L-Prolyl-tRNA(Pro) (R03661, EC 6.1.1.15). Catalysed by prolyl-tRNA synthetase: PARS2 (104500979); bifunctional glutamyl/prolyl-tRNA synthetase: 104497228.
  L-Threonine => L-Threonyl-tRNA(Thr). ATP + L-Threonine + tRNA(Thr) <=> AMP + Diphosphate + L-Threonyl-tRNA(Thr) (R03663, EC 6.1.1.3). Catalysed by threonyl-tRNA synthetase: 104488093, TARS1 (104500043).
  L-Tryptophan => L-Tryptophanyl-tRNA(Trp). ATP + L-Tryptophan + tRNA(Trp) <=> AMP + Diphosphate + L-Tryptophanyl-tRNA(Trp) (R03664, EC 6.1.1.2). Catalysed by tryptophanyl-tRNA synthetase: WARS1 (104492514), WARS2 (104499085).
  L-Aspartate => L-Aspartyl-tRNA(Asp). tRNA(Asp) + L-Aspartate + ATP <=> L-Aspartyl-tRNA(Asp) + Diphosphate + AMP (R05577, EC 6.1.1.12). Catalysed by aspartyl-tRNA synthetase: DARS2 (104497134); aspartyl-tRNA synthetase: DARS1 (104500107).
  L-Glutamate => L-Glutamyl-tRNA(Glu). tRNA(Glu) + L-Glutamate + ATP <=> L-Glutamyl-tRNA(Glu) + Diphosphate + AMP (R05578, EC 6.1.1.17). Catalysed by glutamyl-tRNA synthetase: EARS2 (104492724); bifunctional glutamyl/prolyl-tRNA synthetase: 104497228.
  L-Seryl-tRNA(Sec) => O-Phosphoseryl-tRNA(Sec). L-Seryl-tRNA(Sec) + ATP <=> O-Phosphoseryl-tRNA(Sec) + ADP (R08223, EC 2.7.1.164). Catalysed by O-phosphoseryl-tRNA(Sec) kinase: PSTK (104498534).
  O-Phosphoseryl-tRNA(Sec) => L-Selenocysteinyl-tRNA(Sec). O-Phosphoseryl-tRNA(Sec) + Selenophosphoric acid + H2O <=> L-Selenocysteinyl-tRNA(Sec) + 2 Orthophosphate (R08224, EC 2.9.1.2). Catalysed by O-phospho-L-seryl-tRNASec:L-selenocysteinyl-tRNA synthase: SEPSECS (104502113).
